Pathway: Ether lipid metabolism - Microbacterium elymi
KEGG pathway mely00565
Organism: Microbacterium elymi (Prokaryotes > Bacteria > Actinomycetota > Microbacterium)
Projected from a reference pathway through KEGG orthologs, so not all of it need apply to this organism.
Only part of this genome's gene assignments is listed here.
Class: Metabolism > Lipid metabolism

## Reactions
* O-1-Alk-1-enyl-2-acyl-sn-glycero-3-phosphoethanolamine => 1-Alkenyl-2-acylglycerol. O-1-Alk-1-enyl-2-acyl-sn-glycero-3-phosphoethanolamine + H2O <=> 1-Alkenyl-2-acylglycerol + Ethanolamine phosphate (R07381, EC 3.1.4.3). Catalysed by phospholipase C: L2X98_28630.
* Acylglycerone phosphate => O-Alkylglycerone phosphate. Acylglycerone phosphate + Long-chain alcohol <=> O-Alkylglycerone phosphate + Long-chain acid anion (R04311, EC 2.5.1.26). Catalysed by alkyldihydroxyacetonephosphate synthase: L2X98_20820.
